# Pavir.1NG476400 targets (part 3 of 6)

Organism: Panicum virgatum
Source: PlantRegMap

Genes with the motif in their promoter, continued:
Pavir.1KG428200, Pavir.7NG395700, Pavir.4KG162500, Pavir.3NG273200, Pavir.1KG192700, Pavir.9NG011100, Pavir.2KG442700, Pavir.7KG238400, Pavir.6KG371700, Pavir.8KG350600, Pavir.7NG278600, Pavir.6KG191800, Pavir.1KG457400, Pavir.2KG442000, Pavir.8KG033500, Pavir.4NG189000, Pavir.7KG293900, Pavir.J642100, Pavir.1KG346500, Pavir.6KG268700, Pavir.3KG436400, Pavir.2NG507600, Pavir.2NG371700, Pavir.J546300, Pavir.3KG211200,
Pavir.4KG093300, Pavir.4KG168300, Pavir.9KG488200, Pavir.5NG210500, Pavir.9KG544800, Pavir.9NG295300, Pavir.9NG513100, Pavir.1NG036100, Pavir.6KG020000, Pavir.2NG122300, Pavir.6NG307600, Pavir.1KG365800, Pavir.2NG065600, Pavir.2KG127800, Pavir.9NG469700, Pavir.6NG133600, Pavir.2KG019600, Pavir.J707900, Pavir.1NG091700, Pavir.3KG301800, Pavir.9NG231200, Pavir.6NG361000, Pavir.9KG081400, Pavir.2NG323600, Pavir.1KG479700,
Pavir.5NG230600, Pavir.9NG011700, Pavir.2NG144600, Pavir.4NG281800, Pavir.8NG072700, Pavir.7KG184400, Pavir.J503400, Pavir.1NG062300, Pavir.5NG422400, Pavir.1KG170400, Pavir.3KG468900, Pavir.4NG004200, Pavir.8KG157900, Pavir.J776300, Pavir.2KG397400, Pavir.1KG363500, Pavir.3KG538500, Pavir.5KG684500, Pavir.3KG001200, Pavir.5NG644200, Pavir.8NG152800, Pavir.7KG428100, Pavir.5KG311400, Pavir.9KG450100, Pavir.J531000,
Pavir.5NG107800, Pavir.2NG483900, Pavir.3KG217600, Pavir.9NG510100, Pavir.2KG461300, Pavir.1NG191400, Pavir.8KG226700, Pavir.6NG065000, Pavir.1KG081600, Pavir.3NG099700, Pavir.2KG013100, Pavir.J468200, Pavir.1KG299100, Pavir.5KG376300, Pavir.1KG292000, Pavir.9KG000800, Pavir.2KG232600, Pavir.J500900, Pavir.9NG574900, Pavir.6NG349300, Pavir.5KG033500, Pavir.2KG171800, Pavir.5KG052600, Pavir.J417000, Pavir.9NG380000,
Pavir.5KG467200, Pavir.8NG015100, Pavir.1KG549700, Pavir.J613600, Pavir.2NG559900, Pavir.8NG073500, Pavir.2KG043800, Pavir.5NG603100, Pavir.7KG350000, Pavir.J429100, Pavir.J539100, Pavir.3KG036000, Pavir.2NG485700, Pavir.9NG533500, Pavir.3KG232200, Pavir.7NG392300, Pavir.8NG214200, Pavir.7KG237100, Pavir.2NG648800, Pavir.2NG579900, Pavir.9KG424300, Pavir.J755800, Pavir.1KG480600, Pavir.8NG142600, Pavir.7NG220000,
Pavir.1NG490300, Pavir.8NG080700, Pavir.2NG260100, Pavir.9KG228400, Pavir.6KG019800, Pavir.1KG247700, Pavir.2KG392000, Pavir.8NG009000, Pavir.5KG735700, Pavir.7NG054600, Pavir.7NG186200, Pavir.2KG545100, Pavir.1KG131900, Pavir.1KG010300, Pavir.1NG398100, Pavir.3NG232200, Pavir.7KG042200, Pavir.5NG373000, Pavir.5NG281000, Pavir.J449100, Pavir.3KG358200, Pavir.9KG369600, Pavir.6NG336700, Pavir.9NG647400, Pavir.8NG014800,
Pavir.4KG136100, Pavir.1NG364800, Pavir.9KG594300, Pavir.5KG723500, Pavir.1NG428100, Pavir.5KG170200, Pavir.9NG190000, Pavir.1NG526700, Pavir.9NG596700, Pavir.6KG185000, Pavir.5NG574800, Pavir.5KG350700, Pavir.2KG280800, Pavir.5NG048400, Pavir.8KG365700, Pavir.J379200, Pavir.5NG036200, Pavir.9KG414800, Pavir.J352500, Pavir.8NG099700, Pavir.2NG182100, Pavir.6KG092800, Pavir.1NG151700, Pavir.J492900, Pavir.J463700,
Pavir.2NG070900, Pavir.8KG102100, Pavir.1NG089800, Pavir.4KG037700, Pavir.2NG383100, Pavir.2NG179100, Pavir.5KG188000, Pavir.9KG373700, Pavir.5NG408400, Pavir.3KG370600, Pavir.3KG291500, Pavir.5NG049600, Pavir.7KG351900, Pavir.9NG855100, Pavir.5NG013000, Pavir.5NG002800, Pavir.4NG195200, Pavir.1KG402000, Pavir.9KG031500, Pavir.5NG328200, Pavir.2NG352400, Pavir.5NG019100, Pavir.6KG098700, Pavir.1NG117000, Pavir.9KG531800,
Pavir.9KG378600, Pavir.6KG402400, Pavir.7NG433200, Pavir.7NG185000, Pavir.1NG490600, Pavir.1KG483000, Pavir.7NG356100, Pavir.2KG052700, Pavir.5NG477600, Pavir.2NG295700, Pavir.2KG008600, Pavir.7NG267500, Pavir.9NG208400, Pavir.1KG544100, Pavir.5KG356700, Pavir.5KG090800, Pavir.2KG476300, Pavir.3KG106800, Pavir.5KG421900, Pavir.9KG393400, Pavir.5KG553500, Pavir.1NG040500, Pavir.9NG050300, Pavir.9NG135600, Pavir.7NG338400,
Pavir.5KG248200, Pavir.7KG367000, Pavir.1KG481200, Pavir.3KG513200, Pavir.3KG013800, Pavir.6KG384200, Pavir.5NG339800, Pavir.1KG535300, Pavir.1NG194500, Pavir.9KG531200, Pavir.9KG074400, Pavir.J006900, Pavir.9NG268400, Pavir.1KG517600, Pavir.9KG216900, Pavir.6NG238300, Pavir.5KG630900, Pavir.9NG766500, Pavir.3KG219000, Pavir.7NG019800, Pavir.4KG089300, Pavir.4KG248300, Pavir.3NG221100, Pavir.1NG197300, Pavir.8NG338800,
Pavir.8KG074500, Pavir.3NG202800, Pavir.6NG360600, Pavir.9NG532800, Pavir.5KG509700, Pavir.9NG714400, Pavir.9NG000500, Pavir.7KG326200, Pavir.6NG231200, Pavir.6KG326900, Pavir.1KG490100, Pavir.8NG008900, Pavir.3KG463500, Pavir.9KG172600, Pavir.5KG081000, Pavir.5KG506000, Pavir.7NG376400, Pavir.7KG162700, Pavir.9KG587600, Pavir.5NG496500, Pavir.5KG699300, Pavir.2KG464200, Pavir.J249500, Pavir.2NG596600, Pavir.3KG529900,
Pavir.6KG326000, Pavir.2KG497100, Pavir.9KG475200, Pavir.9NG507300, Pavir.5NG409900, Pavir.8KG169000, Pavir.6NG329700, Pavir.9KG316600, Pavir.9NG621500, Pavir.5NG551000, Pavir.1KG135900, Pavir.3NG220900, Pavir.J252100, Pavir.8NG092400, Pavir.1KG116100, Pavir.6NG138400, Pavir.4NG241000, Pavir.1NG285000, Pavir.3KG259600, Pavir.2NG429100, Pavir.1NG166600, Pavir.7KG290900, Pavir.9NG181800, Pavir.5NG619500, Pavir.9NG649000,
Pavir.9KG055900, Pavir.2NG181500, Pavir.9NG571100, Pavir.3NG242000, Pavir.5NG284800, Pavir.2KG383300, Pavir.7NG425200, Pavir.5KG188800, Pavir.J402100, Pavir.6NG188900, Pavir.5NG358400, Pavir.3KG121700, Pavir.4KG274600, Pavir.9NG573100, Pavir.7NG055300, Pavir.2KG231800, Pavir.9NG669000, Pavir.5NG018400, Pavir.J680800, Pavir.9NG456400, Pavir.2KG280300, Pavir.5NG235900, Pavir.9NG381700, Pavir.2NG099500, Pavir.6NG327100,
Pavir.8KG082500, Pavir.5KG577700, Pavir.J488000, Pavir.4NG323000, Pavir.4NG152200, Pavir.9KG140200, Pavir.7KG321500, Pavir.5KG154100, Pavir.3NG246000, Pavir.9NG827700, Pavir.9NG290900, Pavir.9KG364400, Pavir.7KG397900, Pavir.2NG182200, Pavir.3NG254900, Pavir.6NG362400, Pavir.3NG226000, Pavir.2KG135500, Pavir.9KG349700, Pavir.4NG107800, Pavir.9KG112500, Pavir.8NG150800, Pavir.5KG213400, Pavir.9KG549600, Pavir.6NG117200,
Pavir.9NG840800, Pavir.1KG323400, Pavir.5NG223500, Pavir.3KG491100, Pavir.2NG027100, Pavir.1KG265100, Pavir.2NG149100, Pavir.1NG318700, Pavir.6KG186800, Pavir.3KG375700, Pavir.5NG300300, Pavir.6NG274200, Pavir.9NG491800, Pavir.5NG360200, Pavir.2KG583900, Pavir.9KG363200, Pavir.3NG045800, Pavir.4KG044000, Pavir.7KG254800, Pavir.4NG257600, Pavir.3KG554900, Pavir.2KG109200, Pavir.5NG038600, Pavir.J136100, Pavir.7KG041200,
Pavir.2NG538300, Pavir.2NG394900, Pavir.9KG205100, Pavir.7NG134900, Pavir.4KG068500, Pavir.9NG666900, Pavir.6KG285400, Pavir.2NG085700, Pavir.2NG393100, Pavir.4NG166700, Pavir.2KG566100, Pavir.5KG729800, Pavir.5NG344600, Pavir.1KG145600, Pavir.6NG106800, Pavir.8NG022500, Pavir.4NG303100, Pavir.7KG284400, Pavir.5KG392000, Pavir.7KG076600, Pavir.8KG154100, Pavir.9NG134500, Pavir.4NG272800, Pavir.3NG102200, Pavir.4NG067700,
Pavir.4NG292900, Pavir.9KG290100, Pavir.1KG002700, Pavir.2KG483500, Pavir.5KG371500, Pavir.4NG041800, Pavir.7NG110100, Pavir.6KG160700, Pavir.7NG351000, Pavir.5KG162700, Pavir.7KG197100, Pavir.2NG494900, Pavir.J528800, Pavir.5NG028500, Pavir.8KG184800, Pavir.6KG323500, Pavir.8KG357900, Pavir.J585100, Pavir.2NG429800, Pavir.7NG365100, Pavir.3NG286700, Pavir.6KG409000, Pavir.3KG231700, Pavir.5NG172600, Pavir.J109300,
Pavir.3KG333600, Pavir.7NG199100, Pavir.8NG324200, Pavir.4NG166900, Pavir.5NG449800, Pavir.5KG196500, Pavir.7KG299900, Pavir.5KG004100, Pavir.7NG121000, Pavir.5KG085400, Pavir.9NG580400, Pavir.7KG162500, Pavir.4NG081700, Pavir.9KG408100, Pavir.4NG043800, Pavir.5KG668800, Pavir.2NG579600, Pavir.3KG070500, Pavir.2NG311900, Pavir.6KG238100, Pavir.5KG689400, Pavir.2KG479400, Pavir.2NG192800, Pavir.8NG208300, Pavir.1NG457900,
Pavir.6NG122400, Pavir.6KG127400, Pavir.J461900, Pavir.2NG612900, Pavir.J287700, Pavir.7NG181600, Pavir.5KG491800, Pavir.3KG336100, Pavir.5KG179000, Pavir.8KG312900, Pavir.9NG192500, Pavir.3KG176500, Pavir.2KG366000, Pavir.5KG494500, Pavir.5NG453300, Pavir.9KG147400, Pavir.8NG265800, Pavir.9KG158500, Pavir.4KG081400, Pavir.5NG605000, Pavir.9NG006500, Pavir.J032800, Pavir.J756900, Pavir.3KG530900, Pavir.3KG298000,
Pavir.4KG164500, Pavir.2NG271900, Pavir.3KG523200, Pavir.J145800, Pavir.9KG544600, Pavir.1NG456600, Pavir.1NG130200, Pavir.1KG047600, Pavir.3NG076100, Pavir.8KG081100, Pavir.6KG202400, Pavir.3KG444000, Pavir.J140700, Pavir.9NG452700, Pavir.1KG364400, Pavir.1NG056600, Pavir.8KG114400, Pavir.6NG278300, Pavir.5NG355900, Pavir.7KG156600, Pavir.7NG327500, Pavir.3NG098300, Pavir.9NG423500, Pavir.J482300, Pavir.2KG496000,
Pavir.2NG524300, Pavir.3NG291700, Pavir.9KG006800, Pavir.9NG222900, Pavir.9KG400900, Pavir.5KG074800, Pavir.4KG016100, Pavir.8KG346700, Pavir.1KG355200, Pavir.J780900, Pavir.8KG230000, Pavir.1NG475000, Pavir.5NG364900, Pavir.1KG182500, Pavir.5NG562300, Pavir.J640300, Pavir.1NG114300, Pavir.4NG131100, Pavir.9NG223200, Pavir.2NG616000, Pavir.2KG004400, Pavir.8KG279700, Pavir.9KG386500, Pavir.3KG284600, Pavir.9NG304600,
Pavir.1NG178300, Pavir.1KG113700, Pavir.2NG496500, Pavir.8NG251800, Pavir.8NG308100, Pavir.J427600, Pavir.8KG303600, Pavir.1NG554800, Pavir.5KG265700, Pavir.3KG033300, Pavir.7NG443200, Pavir.8KG386700, Pavir.6KG047400, Pavir.1NG006800, Pavir.3KG008200, Pavir.4KG041300, Pavir.3NG140500, Pavir.7NG231500, Pavir.8NG041000, Pavir.8NG004100, Pavir.4KG152600, Pavir.6NG266200, Pavir.6NG049400, Pavir.9NG411000, Pavir.5NG556600,
Pavir.2KG411600, Pavir.9KG149300, Pavir.8NG098500, Pavir.7NG309900, Pavir.9NG090900, Pavir.2KG050800, Pavir.2KG071000, Pavir.2NG447600, Pavir.6KG028000, Pavir.6KG051600, Pavir.6NG025800, Pavir.3NG021900, Pavir.9NG543500, Pavir.9KG161500, Pavir.5KG680900, Pavir.5KG324100, Pavir.2NG434000, Pavir.6KG001200, Pavir.7KG072500, Pavir.8KG288700, Pavir.J517400, Pavir.2NG172300, Pavir.4NG280900, Pavir.1KG174200, Pavir.2NG145800,
Pavir.2NG239200, Pavir.9NG628700, Pavir.9KG335500, Pavir.J737600, Pavir.5NG421200, Pavir.2NG584800, Pavir.9NG634300, Pavir.6NG269000, Pavir.1NG307800, Pavir.9NG237000, Pavir.9NG369300, Pavir.1KG426500, Pavir.5NG395900, Pavir.9NG158400, Pavir.6NG116900, Pavir.1KG174000, Pavir.3KG525900, Pavir.9NG090700, Pavir.J502800, Pavir.J534200, Pavir.5KG761800, Pavir.1KG557600, Pavir.3KG487300, Pavir.9KG457400, Pavir.J778800,
Pavir.3NG325100, Pavir.2NG223300, Pavir.7KG074600, Pavir.2NG643500, Pavir.6KG016500, Pavir.J501200, Pavir.9NG382200, Pavir.J160800, Pavir.9KG093200, Pavir.2KG537200, Pavir.4KG397900, Pavir.5NG366100, Pavir.4NG267500, Pavir.J384700, Pavir.1KG492700, Pavir.J094400, Pavir.2KG188000, Pavir.2KG123300, Pavir.3KG324100, Pavir.3KG276600, Pavir.2KG578200, Pavir.4NG069700, Pavir.4KG284800, Pavir.1NG519500, Pavir.4NG116000,
Pavir.J450800, Pavir.9NG234500, Pavir.2KG161500, Pavir.1KG415900, Pavir.1NG042700, Pavir.2NG352500, Pavir.1NG286200, Pavir.6NG161500, Pavir.6NG283900, Pavir.5NG092900, Pavir.2NG323900, Pavir.4NG013500, Pavir.6KG262200, Pavir.3NG079700, Pavir.7KG241900, Pavir.9NG696000, Pavir.1NG439600, Pavir.5NG316400, Pavir.2NG500500, Pavir.5NG416000, Pavir.5KG342500, Pavir.5KG741100, Pavir.4KG248600, Pavir.1NG058000, Pavir.9KG572000,
Pavir.8KG057600, Pavir.5NG241700, Pavir.1NG185300, Pavir.8KG016600, Pavir.7KG361500, Pavir.5KG475400, Pavir.5KG502500, Pavir.3NG261400, Pavir.J156500, Pavir.3KG096200, Pavir.6KG391000, Pavir.5NG619600, Pavir.7KG314200, Pavir.4NG192900, Pavir.5NG166800, Pavir.5NG077100, Pavir.5NG421800, Pavir.5NG555400, Pavir.6NG314100, Pavir.J597000, Pavir.1KG543600, Pavir.2NG489600, Pavir.9KG466500, Pavir.3KG144200, Pavir.5NG247900,
Pavir.5NG615300, Pavir.J469400, Pavir.8KG108100, Pavir.3NG111200, Pavir.1KG181300, Pavir.9NG629200, Pavir.J236800, Pavir.1NG542500, Pavir.3NG305300, Pavir.1NG261600, Pavir.3NG263700, Pavir.4KG085700, Pavir.2KG494000, Pavir.9NG042000, Pavir.6NG044400, Pavir.4KG068700, Pavir.5KG178900, Pavir.5NG294700, Pavir.2KG268900, Pavir.6KG050700, Pavir.9NG524900, Pavir.J491900, Pavir.2KG392400, Pavir.J478700, Pavir.2KG406500,
Pavir.2NG551200, Pavir.4KG305200, Pavir.7NG336300, Pavir.7KG190700, Pavir.J224000, Pavir.3KG026100, Pavir.1KG392600, Pavir.9NG020900, Pavir.9NG629800, Pavir.7NG395600, Pavir.5KG242400, Pavir.1KG095500, Pavir.2NG467000, Pavir.6KG312400, Pavir.8KG342200, Pavir.6KG392100, Pavir.8NG238000, Pavir.9NG152000, Pavir.3NG239900, Pavir.J365500, Pavir.7NG263500, Pavir.7NG189600, Pavir.5NG032700, Pavir.5NG363500, Pavir.9NG776000,
Pavir.1NG468000, Pavir.8NG297600, Pavir.9NG701900, Pavir.5NG438800, Pavir.1NG408700, Pavir.8KG375300, Pavir.5NG195900, Pavir.4KG272400, Pavir.4KG338200, Pavir.1KG552900, Pavir.9NG290300, Pavir.1KG156300, Pavir.J457300, Pavir.8NG122200, Pavir.8KG261900, Pavir.8KG038700, Pavir.3NG262000, Pavir.3KG217000, Pavir.3NG046300, Pavir.8KG177300, Pavir.9NG567200, Pavir.2NG192700, Pavir.3NG172600, Pavir.1NG124200, Pavir.3KG095700,
Pavir.4NG185000, Pavir.4KG215900, Pavir.7NG356200, Pavir.6KG034700, Pavir.6KG102800, Pavir.7KG045300, Pavir.5KG322300, Pavir.1NG565400, Pavir.J096000, Pavir.7KG150900, Pavir.3KG075100, Pavir.8KG139100, Pavir.3KG524100, Pavir.9KG013700, Pavir.9NG463300, Pavir.3KG360900, Pavir.5KG517700, Pavir.2NG565500, Pavir.J346400, Pavir.2NG092900, Pavir.5NG224000, Pavir.5KG087800, Pavir.5KG190200, Pavir.2NG500600, Pavir.3KG131500,
Pavir.4KG020500, Pavir.J387100, Pavir.3NG252300, Pavir.2KG230200, Pavir.3KG047500, Pavir.8KG134500, Pavir.2KG202800, Pavir.J450900, Pavir.6KG227900, Pavir.6NG362900, Pavir.J773000, Pavir.8NG016400, Pavir.4KG333900, Pavir.2KG067300, Pavir.1KG120600, Pavir.5KG032800, Pavir.2KG495000, Pavir.8KG200100, Pavir.8NG128500, Pavir.6KG173200, Pavir.1NG287400, Pavir.J716700, Pavir.5KG492600, Pavir.9KG434600, Pavir.9NG142100,
Pavir.2KG381800, Pavir.9NG114300, Pavir.J202500, Pavir.6NG011400, Pavir.5NG379700, Pavir.5KG230900, Pavir.9KG345500, Pavir.3KG040100, Pavir.J476900, Pavir.4KG213800, Pavir.7KG349400, Pavir.3KG114600, Pavir.6KG368400, Pavir.2NG198500, Pavir.9NG392700, Pavir.9NG750600, Pavir.2NG540400, Pavir.5NG140400, Pavir.9KG645400, Pavir.J544300, Pavir.9NG532300, Pavir.2NG084300, Pavir.6KG185700, Pavir.3KG253200, Pavir.2KG350700,
Pavir.1KG365500, Pavir.9NG220800, Pavir.2NG010200, Pavir.9NG470200, Pavir.1KG429600, Pavir.J254500, Pavir.5NG571000, Pavir.5KG286500, Pavir.1KG135700, Pavir.2NG482000, Pavir.2NG477600, Pavir.5NG453900, Pavir.5NG636300, Pavir.8KG197500, Pavir.4NG114900, Pavir.2NG132100, Pavir.3NG179100, Pavir.6NG358900, Pavir.8KG279400, Pavir.J057800, Pavir.9KG311900, Pavir.4NG038300, Pavir.1KG523800, Pavir.7KG227200, Pavir.3NG316700,
Pavir.1KG216200, Pavir.1KG353900, Pavir.4KG387600, Pavir.5NG153400, Pavir.5KG387000, Pavir.1NG542600, Pavir.5KG740000, Pavir.3NG110200, Pavir.5NG115300, Pavir.6KG379500, Pavir.5KG295200, Pavir.8NG019100, Pavir.4NG256700, Pavir.4NG288700, Pavir.8NG176100, Pavir.5NG527400, Pavir.3KG446400, Pavir.8NG143600, Pavir.5KG062900, Pavir.9KG355500, Pavir.3NG229600, Pavir.2NG121800, Pavir.7KG113500, Pavir.6KG103400, Pavir.2KG475100,
Pavir.6NG105900, Pavir.1KG062700, Pavir.1NG235600, Pavir.2KG257800, Pavir.2NG060800, Pavir.2NG555500, Pavir.J459400, Pavir.3KG005700, Pavir.9KG428500, Pavir.1NG487000, Pavir.4NG070800, Pavir.5KG033200, Pavir.9NG413300, Pavir.5NG547700, Pavir.4NG324600, Pavir.5KG315700, Pavir.4KG025100, Pavir.5KG641300, Pavir.2NG444800, Pavir.J685000, Pavir.1KG329600, Pavir.1KG302500, Pavir.1NG109800, Pavir.2KG591300, Pavir.3KG457300,
Pavir.6KG290600, Pavir.3NG117000, Pavir.5KG724900, Pavir.8NG294900, Pavir.5NG630500, Pavir.J435400, Pavir.J760600, Pavir.8NG281900, Pavir.1NG413900, Pavir.5NG052400, Pavir.8NG264100, Pavir.5KG250400, Pavir.J495600, Pavir.8KG395200, Pavir.5KG518400, Pavir.2NG480700, Pavir.8KG012600, Pavir.3NG213700, Pavir.2KG386500, Pavir.1KG154500, Pavir.J466000, Pavir.5KG318400, Pavir.5KG213000, Pavir.6KG392300, Pavir.5KG159600,
Pavir.9NG854900, Pavir.2NG175100, Pavir.5KG555300, Pavir.1NG530700, Pavir.1NG142500, Pavir.5NG630300, Pavir.3KG116800, Pavir.J485500, Pavir.6KG147900, Pavir.J189300, Pavir.5NG101000, Pavir.8KG278800, Pavir.9KG435600, Pavir.4KG086400, Pavir.5NG591600, Pavir.J287300, Pavir.J288100, Pavir.5KG677000, Pavir.7KG410700, Pavir.4KG375700, Pavir.8KG052800, Pavir.4NG055100, Pavir.5NG282100, Pavir.1KG213800, Pavir.7NG208400,
Pavir.6KG032700, Pavir.J645200, Pavir.1NG420000, Pavir.1NG560200, Pavir.6KG093600, Pavir.J562800, Pavir.5KG339400, Pavir.1KG484800, Pavir.8KG059200, Pavir.9NG070200, Pavir.3KG279400, Pavir.7KG212200, Pavir.9NG085900, Pavir.5NG504900, Pavir.5NG610700, Pavir.2NG157300, Pavir.3KG182100, Pavir.4KG196000, Pavir.3KG050000, Pavir.4NG281500, Pavir.4KG182700, Pavir.7NG302400, Pavir.3KG365300, Pavir.9NG075800, Pavir.2KG298800,
Pavir.9NG013800, Pavir.8NG275800, Pavir.9KG282300, Pavir.1KG020100, Pavir.5NG564500, Pavir.1NG530200, Pavir.4KG289600, Pavir.1NG459600, Pavir.5KG048400, Pavir.9KG615800, Pavir.9NG134100, Pavir.7NG067200, Pavir.2NG040700, Pavir.6NG344000, Pavir.5KG150000, Pavir.3KG179700, Pavir.2KG400400, Pavir.J733800, Pavir.5KG600300, Pavir.J426800, Pavir.5KG690500, Pavir.9KG456000, Pavir.6KG136000, Pavir.2KG356900, Pavir.7NG278000,
Pavir.2NG020200, Pavir.6KG339100, Pavir.4KG327300, Pavir.4NG035300, Pavir.3KG433700, Pavir.6KG273300, Pavir.7NG385300, Pavir.4KG097200, Pavir.9KG246800, Pavir.9KG597400, Pavir.9KG393800, Pavir.J188700, Pavir.1KG114700, Pavir.9KG566500, Pavir.9KG485600, Pavir.7NG332000, Pavir.4KG177700, Pavir.2KG530600, Pavir.1KG472000, Pavir.4NG181700, Pavir.1KG418000, Pavir.2KG516200, Pavir.6NG274700, Pavir.8KG386000, Pavir.4KG098700,
Pavir.4NG066900, Pavir.2KG180200, Pavir.1NG062100, Pavir.7KG244400, Pavir.5KG404500, Pavir.7NG330400, Pavir.2KG453900, Pavir.3NG155800, Pavir.5NG526700, Pavir.9KG273700, Pavir.4KG330300, Pavir.2NG161300, Pavir.6KG336100, Pavir.J204700, Pavir.9KG450700, Pavir.J444500, Pavir.5NG534600, Pavir.3NG002600, Pavir.5KG564500, Pavir.2NG283500, Pavir.1NG101700, Pavir.J668900, Pavir.5NG599200, Pavir.1NG454300, Pavir.8KG064600,
Pavir.3KG291300, Pavir.2NG212800, Pavir.1NG186800, Pavir.5KG334000, Pavir.5NG012000, Pavir.8NG109000, Pavir.3NG258300, Pavir.7NG146200, Pavir.1KG021200, Pavir.5NG168200, Pavir.6KG415600, Pavir.8NG203000, Pavir.7NG113600, Pavir.4KG325900, Pavir.4NG204000, Pavir.4KG087100, Pavir.1NG098900, Pavir.1KG235800, Pavir.5KG413900, Pavir.6KG347300, Pavir.1NG127100, Pavir.2NG375900, Pavir.7NG288700, Pavir.6NG369500, Pavir.8KG395300,
Pavir.7KG361400, Pavir.1NG310300, Pavir.5KG315600, Pavir.3NG131800, Pavir.9NG403900, Pavir.9NG607200, Pavir.1NG045300, Pavir.5KG718300, Pavir.3KG453000, Pavir.2KG096900, Pavir.9NG675200, Pavir.2KG189900, Pavir.6NG293600, Pavir.5NG450600, Pavir.9KG193000, Pavir.3KG028300, Pavir.1KG399600, Pavir.1KG479400, Pavir.J459600, Pavir.2NG556500, Pavir.6KG318600, Pavir.9NG157400, Pavir.9NG241300, Pavir.4NG128600, Pavir.2NG231600,
Pavir.4NG038400, Pavir.4KG203700, Pavir.2KG351100, Pavir.9NG394700, Pavir.7NG220400, Pavir.6KG024100, Pavir.1NG172200, Pavir.5KG107700, Pavir.8KG035700, Pavir.1NG523300, Pavir.7NG173900, Pavir.3KG389500, Pavir.7NG429100, Pavir.7NG097000, Pavir.4NG072500, Pavir.J070700, Pavir.1KG540900, Pavir.5KG533100, Pavir.7KG158600, Pavir.J756300, Pavir.4KG195500, Pavir.3NG072700, Pavir.2NG630100, Pavir.2KG274600, Pavir.9NG372800,
Pavir.1NG215000, Pavir.3KG477100, Pavir.7KG146000, Pavir.2KG272300, Pavir.8KG057700, Pavir.J329800, Pavir.2KG063400, Pavir.4KG019800, Pavir.1NG470600, Pavir.6NG140700, Pavir.J495200, Pavir.3KG378000, Pavir.7NG121300, Pavir.J047500, Pavir.2NG567500, Pavir.7NG053200, Pavir.9NG185400, Pavir.3KG320700, Pavir.1KG270600, Pavir.5NG232500, Pavir.6NG283000, Pavir.7KG419100, Pavir.5KG570000, Pavir.2KG270300, Pavir.7KG424700,
Pavir.8NG284200, Pavir.4NG018800, Pavir.5KG255300, Pavir.3NG112900, Pavir.5NG597000, Pavir.2NG126700, Pavir.5NG475600, Pavir.5KG217900, Pavir.4NG260600, Pavir.4KG198400, Pavir.5KG749000, Pavir.5NG368600, Pavir.9NG296800, Pavir.8NG240200, Pavir.2KG361700, Pavir.9KG468700, Pavir.2KG056300, Pavir.4KG162700, Pavir.9KG139300, Pavir.9NG193700, Pavir.2KG186000, Pavir.4NG323500, Pavir.9KG451200, Pavir.5NG307200, Pavir.5KG307200,
Pavir.J485200, Pavir.2KG569100, Pavir.4NG294800, Pavir.J086300, Pavir.1NG260100, Pavir.2NG277400, Pavir.7NG244800, Pavir.3KG254100, Pavir.9NG747700, Pavir.3KG102500, Pavir.9NG362600, Pavir.4KG239600, Pavir.6KG292600, Pavir.5NG299700, Pavir.2KG054400, Pavir.5KG143300, Pavir.2KG504000, Pavir.8KG184500, Pavir.3KG278000, Pavir.5NG102700, Pavir.3KG120900, Pavir.1KG111800, Pavir.9NG730200, Pavir.5NG414600, Pavir.1KG296900,
Pavir.9NG160700, Pavir.4KG024400, Pavir.3NG051600, Pavir.6NG354600, Pavir.8NG282000, Pavir.5NG601800, Pavir.2KG508900, Pavir.6NG323200, Pavir.2KG108200, Pavir.7NG445400, Pavir.1NG227800, Pavir.8KG131700, Pavir.1NG388800, Pavir.6NG292200, Pavir.6KG242200, Pavir.7NG351800, Pavir.9KG315900, Pavir.2KG124200, Pavir.5NG112100, Pavir.8KG082200, Pavir.3NG110400, Pavir.5NG376100, Pavir.5NG384100, Pavir.6KG007800, Pavir.3KG522000,
Pavir.J477900, Pavir.3NG185400, Pavir.7NG367900, Pavir.J236700, Pavir.2NG583000, Pavir.2NG415300, Pavir.2KG035300, Pavir.2KG538900, Pavir.4NG017500, Pavir.3KG054500, Pavir.9NG191700, Pavir.4NG336800, Pavir.5KG779400, Pavir.9NG349600, Pavir.5NG241600, Pavir.2KG465600, Pavir.9NG410800, Pavir.6KG208000, Pavir.1NG503900, Pavir.9KG181800, Pavir.1KG039400, Pavir.8KG031400, Pavir.4NG254900, Pavir.5KG423700, Pavir.7NG236000,
Pavir.4KG084600, Pavir.3KG425000, Pavir.3KG329700, Pavir.7NG262800, Pavir.3KG575800, Pavir.2NG182800, Pavir.7KG151600, Pavir.1NG241500, Pavir.5NG261400, Pavir.1KG218600, Pavir.5NG629200, Pavir.8KG365200, Pavir.5NG318400, Pavir.3KG531600, Pavir.2NG553000, Pavir.5NG245100, Pavir.6KG173900, Pavir.4KG133400, Pavir.5NG018800, Pavir.5KG736800, Pavir.7NG114400, Pavir.J392000, Pavir.5NG085300, Pavir.4NG277000, Pavir.9NG191000,
Pavir.5KG663800, Pavir.5NG455600, Pavir.8KG312700, Pavir.6NG333800, Pavir.9KG112400, Pavir.5KG543100, Pavir.6NG097100, Pavir.2KG316400, Pavir.6NG263600, Pavir.9KG508500, Pavir.2NG531500, Pavir.4NG331800, Pavir.3KG399900, Pavir.1KG528300, Pavir.J756200, Pavir.4KG312900, Pavir.1KG234100, Pavir.J297500, Pavir.3NG213100, Pavir.9KG629800, Pavir.5NG271000, Pavir.3KG453100, Pavir.2KG012700, Pavir.4KG231500, Pavir.6KG287400,
Pavir.9KG220700, Pavir.J482900, Pavir.8KG017500, Pavir.3KG383700, Pavir.9NG748700, Pavir.7KG105900, Pavir.8KG159400, Pavir.5NG337700, Pavir.2NG034200, Pavir.2KG098900, Pavir.6KG027600, Pavir.4KG192600, Pavir.9NG001800, Pavir.4KG099000, Pavir.3NG116800, Pavir.2NG543800, Pavir.7KG207300, Pavir.9NG584900, Pavir.8KG092400, Pavir.7NG033000, Pavir.9NG787100, Pavir.5NG035100, Pavir.6KG039200, Pavir.4KG336200, Pavir.9NG804600,
Pavir.7NG035800, Pavir.3NG300300, Pavir.3NG263000, Pavir.2KG103000, Pavir.6KG173700, Pavir.5KG038800, Pavir.6NG026400, Pavir.6NG052200, Pavir.1NG076800, Pavir.2KG327500, Pavir.6KG086500, Pavir.9NG325600, Pavir.7NG157400, Pavir.2KG024800, Pavir.1NG219200, Pavir.9KG639900, Pavir.3KG425600, Pavir.6KG338700, Pavir.3KG153900, Pavir.2KG580900, Pavir.2KG558300, Pavir.1NG013100, Pavir.6NG370400, Pavir.8KG314900, Pavir.9KG359700,
Pavir.9NG521000, Pavir.8KG300400, Pavir.9NG783300, Pavir.6NG223200, Pavir.4NG079500, Pavir.2KG042800, Pavir.4NG226600, Pavir.5KG217000, Pavir.6KG020400, Pavir.9NG469100, Pavir.9KG211400, Pavir.9KG562500, Pavir.9KG353400, Pavir.9NG632200, Pavir.J191600, Pavir.2KG156400, Pavir.1KG370500, Pavir.3KG334500, Pavir.J022900, Pavir.2KG510900, Pavir.4KG011100, Pavir.1KG486200, Pavir.1KG557300, Pavir.2NG295500, Pavir.4KG101000,
Pavir.5NG229000, Pavir.8KG196300, Pavir.J176200, Pavir.3NG255100, Pavir.3KG316600, Pavir.9KG125900, Pavir.9KG551100, Pavir.4NG034100, Pavir.8KG400100, Pavir.7NG221300, Pavir.1NG091500, Pavir.6KG370400, Pavir.3KG197900, Pavir.2NG550600, Pavir.9KG009900, Pavir.4NG134700, Pavir.J597300, Pavir.8NG283900, Pavir.9NG740500, Pavir.8NG078800, Pavir.5KG069800, Pavir.5KG735000, Pavir.1NG268600, Pavir.9NG663800, Pavir.3NG317000,
Pavir.1KG364200, Pavir.1KG498400, Pavir.6NG202300, Pavir.9KG389100, Pavir.6NG067000, Pavir.2KG384500, Pavir.8NG254300, Pavir.3KG504400, Pavir.9NG634200, Pavir.8NG273800, Pavir.5NG504800, Pavir.5KG254400, Pavir.J132100, Pavir.6NG103600, Pavir.4KG249000, Pavir.4NG086200, Pavir.6NG011200, Pavir.1NG141700, Pavir.4NG254700, Pavir.6NG229900, Pavir.5NG294600, Pavir.2NG004700, Pavir.3NG226600, Pavir.6KG023300, Pavir.9NG418400,
Pavir.1KG033600, Pavir.3KG066400, Pavir.4NG036900, Pavir.3NG307500, Pavir.6KG207000, Pavir.3KG132500, Pavir.5NG228400, Pavir.6KG337800, Pavir.4KG397700, Pavir.8KG348600, Pavir.J687500, Pavir.J709600, Pavir.5NG178800, Pavir.8KG075900, Pavir.7KG327800, Pavir.3NG160900, Pavir.7NG204900, Pavir.1NG405300, Pavir.6NG218300, Pavir.1KG029800, Pavir.1KG377300, Pavir.2NG138800, Pavir.6KG075800, Pavir.8NG166700, Pavir.9NG027500,
Pavir.1NG267900, Pavir.2KG023400, Pavir.8KG312300, Pavir.6NG276500, Pavir.1NG194000, Pavir.1KG541300, Pavir.1NG340300, Pavir.2NG632000, Pavir.9NG251300, Pavir.9NG304300, Pavir.3KG184300, Pavir.8NG355800, Pavir.2KG549400, Pavir.4NG104800, Pavir.5KG242300, Pavir.6KG414400, Pavir.8KG271500, Pavir.5NG386000, Pavir.5NG374300, Pavir.4KG280400, Pavir.J387000, Pavir.9NG639000, Pavir.1NG217100, Pavir.5NG564700, Pavir.J079300,
Pavir.5KG031600, Pavir.5KG122800, Pavir.2KG204000, Pavir.2NG020600, Pavir.3KG528200, Pavir.5KG540700, Pavir.J402600, Pavir.3NG276500, Pavir.9KG635500, Pavir.3KG209800, Pavir.4NG007800, Pavir.4KG107900, Pavir.2NG336800, Pavir.3KG134000, Pavir.5NG404500, Pavir.5NG126500, Pavir.6KG054400, Pavir.8KG154000, Pavir.2KG584200, Pavir.3NG173200, Pavir.7NG364000, Pavir.1KG321300, Pavir.1KG237100, Pavir.6NG038700, Pavir.7KG020200,
Pavir.8KG091800, Pavir.1KG416000, Pavir.7KG036200, Pavir.9KG058300, Pavir.1KG332300, Pavir.1KG341500, Pavir.4KG016300, Pavir.1NG216800, Pavir.9KG219200, Pavir.4NG253600, Pavir.2KG312000, Pavir.J426100, Pavir.5KG304100, Pavir.9KG290600, Pavir.5KG040100, Pavir.9KG010000, Pavir.5NG444700, Pavir.9NG733800, Pavir.9NG618600, Pavir.9KG635900, Pavir.5KG280600, Pavir.7NG064300, Pavir.7KG164800, Pavir.8KG330700, Pavir.3NG036000,
Pavir.4KG340100, Pavir.J657600, Pavir.7NG359000, Pavir.5KG183300, Pavir.2NG006800, Pavir.8KG030300, Pavir.7KG132600, Pavir.6NG172900, Pavir.5KG634200, Pavir.4KG032400, Pavir.6NG126000, Pavir.4NG279700, Pavir.9KG137400, Pavir.6NG119800, Pavir.J400800, Pavir.3KG425800, Pavir.1KG422000, Pavir.7KG159300, Pavir.9NG499600, Pavir.7NG328800, Pavir.8KG016100, Pavir.1KG511900, Pavir.5KG644000, Pavir.6NG314200, Pavir.5NG149900
